Organism: Elaeis guineensis
Source: MapMan bin assignment (PLAZA 5.0)

Subunit alpha (1):
p5.00_sc00081_p0026

Subunit beta (3):
p5.00_sc00638_p0002, p5.00_sc00026_p0055, p5.00_sc00638_p0001

MapMan bin: Lipid metabolism > fatty acid biosynthesis > acetyl-CoA generation > plastidial pyruvate dehydrogenase complex > E1 pyruvate dehydrogenase subcomplex
Identifier: 5.1.2.2.1
Parent bin: Lipid metabolism > fatty acid biosynthesis > acetyl-CoA generation > plastidial pyruvate dehydrogenase complex
Child terms with annotated genes: Lipid metabolism > fatty acid biosynthesis > acetyl-CoA generation > plastidial pyruvate dehydrogenase complex > E1 pyruvate dehydrogenase subcomplex > subunit alpha (1); Lipid metabolism > fatty acid biosynthesis > acetyl-CoA generation > plastidial pyruvate dehydrogenase complex > E1 pyruvate dehydrogenase subcomplex > subunit beta (3)
